EMBL GEMs Legionella tucsonensis ATCC 49180: Propanoate metabolism
Organism: Legionella tucsonensis ATCC 49180
3 reactions and 3 genes.
The model file names no subsystems; reactions are grouped by the subsystem or pathway that their identifiers have in BiGG, VMH, KEGG or MetaCyc, so a group may be only a fragment of its pathway.

1. Acetyl-CoA synthase (propionate) (ACS2), EC 6.2.1.17
   ATP + Coenzyme A + Propionate (n-C3:0) -> AMP + Propanoyl-CoA + Diphosphate  (cytosol)
   Genes: WP_058520673.1

2. Propionyl-CoA carboxylase (PPCOAC), EC 6.4.1.3
   ATP + Bicarbonate + Propanoyl-CoA -> ADP + H+ + (S)-Methylmalonyl-CoA + Phosphate  (cytosol)
   Genes: WP_058521283.1

3. (S)-Methylmalonate semialdehyde:NAD+ oxidoreductase (CoA-propanoylating) (MMTSAO), EC 1.2.1.27
   Coenzyme A + Nicotinamide adenine dinucleotide + (S)-Methylmalonate semialdehyde -> CO2 + Nicotinamide adenine dinucleotide - reduced + Propanoyl-CoA  (cytosol)
   Genes: WP_058519689.1